MapMan bin: Lipid metabolism > lipid trafficking > endoplasmic reticulum-plastid lipid transfer > lipid trafficking cofactor (TGD5)
Species: Lupinus albus
Database: MapMan bin assignment (PLAZA 5.0)
Identifier: 5.8.2.4
Parent bin: Lipid metabolism > lipid trafficking > endoplasmic reticulum-plastid lipid transfer

Genes assigned to this bin (2):
- Lalb_Chr23g0267411
- Lalb_Chr08g0245481
